Regulon: LOC105163028 targets
Species: Sesamum indicum
Database: PlantRegMap
Method: promoter motif matches that lie in conserved elements or pass the FunTFBS conservation filter

Targets with a functional binding site (FunTFBS) (1):
LOC105179292

Targets with a motif in a conserved element (12):
LOC105158825, LOC105175324, LOC105155578, LOC105170404, LOC105158348, LOC105174446, LOC105157439, LOC105179347, LOC105176313, LOC105178616, LOC105166646, LOC105167850
